Galactose metabolism in Obesumbacterium proteus DSM 2777
Subsystem of AGORA2 Obesumbacterium proteus DSM 2777, a genome-scale metabolic model of Obesumbacterium proteus DSM 2777, version 2.01. It holds 9 reactions and 11 genes.
Reactions are grouped by the subsystem they have in other AGORA2 strains.

reaction | equation | compartment | EC | gene rule | PMID
GALCTND: galactonate dehydratase | D-Galactonate => 2-Dehydro-3-deoxy-D-galactonate + H2O | cytoplasm | 4.2.1.6 | DSM2777_RS02725 | -
DDGALK: 2-dehydro-3-deoxygalactonokinase | 2-Dehydro-3-deoxy-D-galactonate + ATP => 2-Dehydro-3-deoxy-D-galactonate 6-phosphate + ADP + H+ | cytoplasm | 2.7.1.58 | DSM2777_RS05615 or DSM2777_RS02715 | -
DDPGALA: 2-dehydro-3-deoxy-6-phosphogalactonate aldolase | 2-Dehydro-3-deoxy-D-galactonate 6-phosphate <=> Glyceraldehyde 3-phosphate + Pyruvate | cytoplasm | 4.1.2.21 | DSM2777_RS05610 or DSM2777_RS02720 | -
TGBPA: Tagatose-bisphosphate aldolase | D-Tagatose 1,6-biphosphate <=> Dihydroxyacetone phosphate + Glyceraldehyde 3-phosphate | cytoplasm | 4.1.2.40 | DSM2777_RS07480 | -
GALU: UTP-Glucose-1-Phosphate Uridylyltransferase | D-Glucose 1-phosphate + H+ + UTP <=> Diphosphate + UDPglucose | cytoplasm | 2.7.7.9 | DSM2777_RS10180 | -
UDPG4E: UDPglucose 4-Epimerase | UDPglucose <=> UDP-D-galactose(2-) | cytoplasm | 5.1.3.2 | DSM2777_RS18890 | -
GALT: Galactose-1-Phosphate Uridylyltransferase | D-galactopyranose 1-phosphate + H+ + UTP <=> Diphosphate + UDP-D-galactose(2-) | cytoplasm | 2.7.7.10, 2.7.7.64 | DSM2777_RS18895 | -
LACZ: b-galactosidase | H2O + Lactose => D-Galactose + D-glucose | cytoplasm | 3.2.1.23 | DSM2777_RS12430 | -
GALK: Galactokinase | ATP + D-Galactose => ADP + D-galactopyranose 1-phosphate + H+ | cytoplasm | 2.7.1.6 | DSM2777_RS18900 | -